EMBL GEMs Pelagibacterium luteolum CGMCC 1 10267: Fatty Acid Metabolism
Organism: Pelagibacterium luteolum CGMCC 1 10267
3 reactions.
The model file names no subsystems; reactions are grouped by the subsystem or pathway that their identifiers have in BiGG, VMH, KEGG or MetaCyc, so a group may be only a fragment of its pathway.

reaction | equation | compartment | EC | gene rule | PMID
Fatty acid oxidation (tetradecanoate) | ATP + 7 CoA + 6 FAD + 6 H2O + 6 NAD+ + Tetradecanoate (n-C14:0) -> 7 Acetyl-CoA + AMP + 6 FADH2 + 6 H+ + 6 NADH + Diphosphate | cytosol | - | - | -
FAO10 | ATP + 9 CoA + 7 FAD + 8 H2O + 8 NAD+ + Octadecenoate (n-C18:1) -> 9 Acetyl-CoA + AMP + 7 FADH2 + 8 H+ + 8 NADH + Diphosphate | cytosol | - | - | -
Fatty acid oxidation (octadecanoate) | ATP + 9 CoA + 8 FAD + 8 H2O + 8 NAD+ + Octadecanoate (n-C18:0) -> 9 Acetyl-CoA + AMP + 8 FADH2 + 8 H+ + 8 NADH + Diphosphate | cytosol | - | - | -